Organism: Oryza sativa Indica Group. Proteins placed by automatic annotation (unreviewed entries).

Sub-pathway: UMP from uridine
Step 1 of 1: uridine/cytidine kinase (EC 2.7.1.48). Genes: OsI_31955 (A2Z2W1), OsI_06715 (B8AFD3), OsI_35734 (B8BJY8)
  uridine + ATP = UMP + ADP + H(+) [RHEA:16825]
  cytidine + ATP = CMP + ADP + H(+) [RHEA:24674]
Step 1 of 1: uridine/cytidine kinase (EC 2.7.1.48). Genes: OsI_30007 (B8B969)
  cytidine + ATP = CMP + ADP + H(+) [RHEA:24674]
  uridine + ATP = UMP + ADP + H(+) [RHEA:16825]

Pathway: UMP biosynthesis via salvage pathway (pyrimidine metabolism) in Oryza sativa Indica Group.
